A KEGG organism pathway
Organism: Ursus americanus (American black bear) (Eukaryotes > Animals > Mammals > Carnivora)
Projected from a reference pathway through KEGG orthologs, so not all of it need apply to this organism.

[Reaction sequence 1 (genes listed for only part of it)]
(1) L-Histidine => Urocanate. L-Histidine <=> Urocanate + Ammonia (R01168, EC 4.3.1.3). Catalysed by histidine ammonia-lyase: HAL (123780660).
(2) Urocanate => 4-Imidazolone-5-propanoate. 4-Imidazolone-5-propanoate <=> Urocanate + H2O (R02914, EC 4.2.1.49). Catalysed by urocanate hydratase: UROC1 (123801996).
(3) 4-Imidazolone-5-propanoate => N-Formimino-L-glutamate. 4-Imidazolone-5-propanoate + H2O <=> N-Formimino-L-glutamate (R02288, EC 3.5.2.7). Catalysed by imidazolonepropionase: AMDHD1 (123780659).
(4) N-Formimino-L-glutamate => N-Formyl-L-glutamate. Reaction R02286. No gene is listed for this step.
(5) N-Formyl-L-glutamate => L-Glutamate. Reaction R00525. No gene is listed for this step.
* Alternative to steps 4-5: N-Formimino-L-glutamate <=> L-Glutamate. 5-Formiminotetrahydrofolate + L-Glutamate <=> Tetrahydrofolate + N-Formimino-L-glutamate (R02287, EC 2.1.2.5). Catalysed by glutamate formiminotransferase / formiminotetrahydrofolate cyclodeaminase: FTCD (123779141).

[Further reactions]
* N(pi)-Methyl-L-histidine => beta-Alanyl-N(pi)-methyl-L-histidine. ATP + N(pi)-Methyl-L-histidine + beta-Alanine <=> ADP + Orthophosphate + beta-Alanyl-N(pi)-methyl-L-histidine (R03286, EC 6.3.2.11). Catalysed by carnosine synthase: CARNS1 (123778450).
* beta-Alanyl-N(pi)-methyl-L-histidine => N(pi)-Methyl-L-histidine. beta-Alanyl-N(pi)-methyl-L-histidine + H2O <=> beta-Alanine + N(pi)-Methyl-L-histidine (R03288, EC 3.4.13.20). Catalysed by beta-Ala-His dipeptidase: CNDP1 (123787479).
* Imidazole-4-acetaldehyde => Imidazole-4-acetate. Imidazole-4-acetaldehyde + NAD+ + H2O <=> Imidazole-4-acetate + NADH + H+ (R04065, EC 1.2.1.3). Catalysed by aldehyde dehydrogenase (NAD+): ALDH16A1 (123776301), ALDH2 (123778961), ALDH3A2 (123779704), ALDH1B1 (123781178); aldehyde dehydrogenase family 9 member A1: ALDH9A1 (123800139); aldehyde dehydrogenase family 7 member A1: ALDH7A1 (123790399).
* N-Formyl-L-aspartate => L-Aspartate. N-Formyl-L-aspartate + H2O <=> Formate + L-Aspartate (R00526, EC 3.5.1.15). Catalysed by aspartoacylase: ASPA (123776937).
* L-Histidine => Carnosine. ATP + L-Histidine + beta-Alanine <=> ADP + Orthophosphate + Carnosine (R01164, EC 6.3.2.11). Catalysed by carnosine synthase: CARNS1.
* Carnosine => L-Histidine. Carnosine + H2O <=> beta-Alanine + L-Histidine (R01166, EC 3.4.13.18, 3.4.13.20). Catalysed by beta-Ala-His dipeptidase: CNDP1; cytosolic nonspecific dipeptidase: CNDP2 (123787478).
* L-Histidine => Histamine. L-Histidine <=> Histamine + CO2 (R01167, EC 4.1.1.22). Catalysed by histidine decarboxylase: HDC (123801866).
* Histamine => Imidazole-4-acetaldehyde. Histamine + Oxygen + H2O <=> Imidazole-4-acetaldehyde + Ammonia + Hydrogen peroxide (R02150, EC 1.4.3.22). Catalysed by diamine oxidase: AOC1 (123789633).
* Histamine => N-Methylhistamine. S-Adenosyl-L-methionine + Histamine <=> S-Adenosyl-L-homocysteine + N-Methylhistamine (R02155, EC 2.1.1.8). Catalysed by histamine N-methyltransferase: HNMT (123782459).
* N-Methylhistamine => Methylimidazole acetaldehyde. N-Methylhistamine + H2O + Oxygen <=> Methylimidazole acetaldehyde + Ammonia + Hydrogen peroxide (R04674, EC 1.4.3.22, 1.4.3.4). Catalysed by monoamine oxidase: MAOB (123786636), 123786638; diamine oxidase: AOC1.
* Methylimidazole acetaldehyde => Methylimidazoleacetic acid. Methylimidazole acetaldehyde + NAD+ + H2O <=> Methylimidazoleacetic acid + NADH + H+ (R04996, EC 1.2.1.5). Catalysed by aldehyde dehydrogenase (NAD(P)+): ALDH3B1 (123778394), 123778445, ALDH3A1 (123779715).
* Carnosine => beta-Alanyl-N(pi)-methyl-L-histidine. S-Adenosyl-L-methionine + Carnosine <=> S-Adenosyl-L-homocysteine + beta-Alanyl-N(pi)-methyl-L-histidine (R02144, EC 2.1.1.22). Catalysed by carnosine N-methyltransferase: CARNMT1 (123781525).

The pathway described above: Histidine metabolism - Ursus americanus (American black bear)
KEGG pathway uar00340
Class: Metabolism > Amino acid metabolism

[Modules complete in this genome]
* Histidine degradation, histidine => N-formiminoglutamate => glutamate (M00045)
